Pyruvate metabolism in Glutamicibacter arilaitensis Re117
Subsystem of EMBL GEMs Glutamicibacter arilaitensis Re117, a genome-scale metabolic model of Glutamicibacter arilaitensis Re117. It holds 9 reactions and 8 genes.
The model file names no subsystems; reactions are grouped by the subsystem or pathway that their identifiers have in BiGG, VMH, KEGG or MetaCyc, so a group may be only a fragment of its pathway.

- Acetate + ATP + CoA -> Acetyl-CoA + AMP + Diphosphate in the cytosol. Acetyl-CoA synthetase (EC 6.2.1.1), encoded by acs [WP_013349835_1].
- Acetate + Succinyl-CoA <-> Acetyl-CoA + Succinate in the cytosol. Succinyl-CoA:acetate CoA transferase (EC 2.8.3.18), encoded by WP_049862760.1.
- Acetol + H+ + NADPH -> (S)-Propane-1,2-diol + NADP+ in the cytosol. Aldose reductase (acetol), no gene assigned.
- FAD + L-Malate -> FADH2 + Oxaloacetate in the cytosol. (S)-Malate:(acceptor) oxidoreductase (EC 1.1.5.4), encoded by WP_013348711.1.
- Reduced glutathione + D-Lactaldehyde + NAD+ <-> H+ + (R)-S-Lactoylglutathione + NADH in the cytosol. D-Lactaldehyde NAD+ oxidoreductase (glutathione-formylating), encoded by WP_049862663.1.
- D-Lactate + NAD+ <-> H+ + NADH + Pyruvate in the cytosol. D-lactate dehydrogenase (EC 1.1.1.28), encoded by dld [WP_013349576_1].
- H+ + Pyruvate -> Acetaldehyde + CO2 in the cytosol. Pyruvate decarboxylase (EC 4.1.1.1), encoded by AARI_RS14505 [WP_013350030_1].
- Acetaldehyde + H+ + NADH -> Ethanol + NAD+ in the cytosol. Alcohol dehydrogenase  reverse rxn  acetaldehyde   ethanol (EC 1.1.1.71), encoded by adhP [WP_013347531_1] or WP_049862663.1.
- Ethanol + NAD+ <-> Acetaldehyde + H+ + NADH in the cytosol. Alcohol dehydrogenase (ethanol) (EC 1.1.1.71), encoded by adhP [WP_013347531_1] or WP_041649042.1 or WP_049862663.1.

Genes: acs, adhP, WP_049862663.1, WP_041649042.1, WP_013348711.1, dld, AARI_RS14505, WP_049862760.1